EMBL GEMs bacterium JKG1: Methylglyoxal Metabolism
Organism: bacterium JKG1
5 reactions and 5 genes.
The model file names no subsystems; reactions are grouped by the subsystem or pathway that their identifiers have in BiGG, VMH, KEGG or MetaCyc, so a group may be only a fragment of its pathway.

1. Lacaldehyde reductase (R-propane-1,2-diol forming), EC 1.1.1.77
   H+ + D-Lactaldehyde + Nicotinamide adenine dinucleotide - reduced ⇌ (R)-Propane-1,2-diol + Nicotinamide adenine dinucleotide  (cytosol)

2. Methylglyoxal synthase, EC 4.2.3.3
   Dihydroxyacetone phosphate → Methylglyoxal + Phosphate  (cytosol)
   Genes: WP_029214886.1 (can also be spontaneous)

3. Aldose reductase (methylglyoxal), EC 1.1.1.-
   H+ + Methylglyoxal + Nicotinamide adenine dinucleotide phosphate - reduced → Acetol + Nicotinamide adenine dinucleotide phosphate  (cytosol)
   Genes: WP_026370853.1

4. Lactoylglutathione lyase, EC 4.4.1.5
   Reduced glutathione + Methylglyoxal → (R)-S-Lactoylglutathione  (cytosol)
   Genes: WP_025745811.1

5. Hydroxyacylglutathione hydrolase, EC 3.1.2.6
   H2O + (R)-S-Lactoylglutathione → Reduced glutathione + H+ + D-Lactate  (cytosol)
   Genes: WP_026371064.1 or WP_052343902.1